Organism: Ehrlichia ruminantium str. Welgevonden. Proteins placed by automatic annotation (unreviewed entries).

Sub-pathway: deamido-NAD(+) from nicotinate D-ribonucleotide
Step 1 of 1: nicotinate-nucleotide adenylyltransferase (EC 2.7.7.18). Genes: nadD (ERWE_CDS_02970, A0A0H3M0W9)
  nicotinate beta-D-ribonucleotide + ATP + H(+) = deamido-NAD(+) + diphosphate [RHEA:22860]

Sub-pathway: NAD(+) from deamido-NAD(+) (L-Gln route)
Step 1 of 1: NAD(+) synthase (glutamine-hydrolyzing) (EC 6.3.5.1). Genes: nadE (ERWE_CDS_02760, A0A0H3M803)
  deamido-NAD(+) + L-glutamine + ATP + H2O = L-glutamate + AMP + diphosphate + NAD(+) + H(+) [RHEA:24384]

Sub-pathway: quinolinate from iminoaspartate
Step 1 of 1: quinolinate synthase (EC 2.5.1.72). Genes: nadA (ERWE_CDS_00100, A0A0H3LYD7)
  iminosuccinate + dihydroxyacetone phosphate = quinolinate + phosphate + 2 H2O + H(+) [RHEA:25888]

Not placed at a step:
Other members. Genes: nadC (ERWE_CDS_00010, A0A0H3M798)

Pathway: NAD(+) biosynthesis (cofactor biosynthesis) in Ehrlichia ruminantium str. Welgevonden.
